MapMan bin: Protein translocation > nucleus > nucleocytoplasmic transport > cargo receptor activities
Species: Vanilla planifolia
Database: MapMan bin assignment (PLAZA 5.0)
Identifier: 23.5.1.2
Parent bin: Protein translocation > nucleus > nucleocytoplasmic transport
Child terms with annotated genes: Protein translocation > nucleus > nucleocytoplasmic transport > cargo receptor activities > import karyopherin (IMPA) (3); Protein translocation > nucleus > nucleocytoplasmic transport > cargo receptor activities > export karyopherin (XPO2) (1); Protein translocation > nucleus > nucleocytoplasmic transport > cargo receptor activities > export karyopherin (XPO3/XPOT) (2); Protein translocation > nucleus > nucleocytoplasmic transport > cargo receptor activities > transport karyopherin (XPO4) (1); Protein translocation > nucleus > nucleocytoplasmic transport > cargo receptor activities > transport karyopherin (XPO5) (4); Protein translocation > nucleus > nucleocytoplasmic transport > cargo receptor activities > export karyopherin (XPO7) (3); Protein translocation > nucleus > nucleocytoplasmic transport > cargo receptor activities > transport karyopherin (TNPO3) (4); Protein translocation > nucleus > nucleocytoplasmic transport > cargo receptor activities > import karyopherin (IMB1) (5); Protein translocation > nucleus > nucleocytoplasmic transport > cargo receptor activities > import karyopherin (IMB2) (2); Protein translocation > nucleus > nucleocytoplasmic transport > cargo receptor activities > import karyopherin (IMB3) (2); Protein translocation > nucleus > nucleocytoplasmic transport > cargo receptor activities > import karyopherin (IMB4) (1); Protein translocation > nucleus > nucleocytoplasmic transport > cargo receptor activities > import karyopherin (IMB5) (1); Protein translocation > nucleus > nucleocytoplasmic transport > cargo receptor activities > import karyopherin (KA120) (3); Protein translocation > nucleus > nucleocytoplasmic transport > cargo receptor activities > import karyopherin (SAD2/EMA1) (1); Protein translocation > nucleus > nucleocytoplasmic transport > cargo receptor activities > export karyopherin (XPO1) (1)

Protein translocation > nucleus > nucleocytoplasmic transport > cargo receptor activities > import karyopherin (IMPA) (3):
- HPP92_006903
- HPP92_011865
- HPP92_012050

Protein translocation > nucleus > nucleocytoplasmic transport > cargo receptor activities > export karyopherin (XPO2) (1):
HPP92_002938

Protein translocation > nucleus > nucleocytoplasmic transport > cargo receptor activities > export karyopherin (XPO3/XPOT) (2):
- HPP92_026306
- HPP92_026305

Protein translocation > nucleus > nucleocytoplasmic transport > cargo receptor activities > transport karyopherin (XPO4) (1):
HPP92_025585

Protein translocation > nucleus > nucleocytoplasmic transport > cargo receptor activities > transport karyopherin (XPO5) (4):
HPP92_011286, HPP92_011287, HPP92_011308, HPP92_011309

Protein translocation > nucleus > nucleocytoplasmic transport > cargo receptor activities > export karyopherin (XPO7) (3):
HPP92_028456, HPP92_028707, HPP92_028715

Protein translocation > nucleus > nucleocytoplasmic transport > cargo receptor activities > transport karyopherin (TNPO3) (4):
HPP92_025605, HPP92_025604, HPP92_021715, HPP92_021688

Protein translocation > nucleus > nucleocytoplasmic transport > cargo receptor activities > import karyopherin (IMB1) (5):
HPP92_006334, HPP92_012022, HPP92_025105, HPP92_027870, HPP92_027871

Protein translocation > nucleus > nucleocytoplasmic transport > cargo receptor activities > import karyopherin (IMB2) (2):
- HPP92_006849
- HPP92_006866

Protein translocation > nucleus > nucleocytoplasmic transport > cargo receptor activities > import karyopherin (IMB3) (2):
- HPP92_006106
- HPP92_009596

Protein translocation > nucleus > nucleocytoplasmic transport > cargo receptor activities > import karyopherin (IMB4) (1):
HPP92_009356

Protein translocation > nucleus > nucleocytoplasmic transport > cargo receptor activities > import karyopherin (IMB5) (1):
HPP92_018028

Protein translocation > nucleus > nucleocytoplasmic transport > cargo receptor activities > import karyopherin (KA120) (3):
- HPP92_001053
- HPP92_001120
- HPP92_001054

Protein translocation > nucleus > nucleocytoplasmic transport > cargo receptor activities > import karyopherin (SAD2/EMA1) (1):
HPP92_013646

Protein translocation > nucleus > nucleocytoplasmic transport > cargo receptor activities > export karyopherin (XPO1) (1):
HPP92_001780
